Biotin biosynthesis in Tilletia indica

Class: Cofactor biosynthesis. Proteins placed by automatic annotation (unreviewed entries).

Other members. Genes: A4X13_0g3511 (A0A177TPF5)
